A KEGG organism pathway
Organism: Luteibacter flocculans (Prokaryotes > Bacteria > other Gammaproteobacteria > Luteibacter)
Derived from the reference map by orthology, which does not show that the pathway is active here.

Reaction sequence 1
1. L-Glutamate => L-Glutamyl 5-phosphate. ATP + L-Glutamate <=> ADP + L-Glutamyl 5-phosphate (R00239, EC 2.7.2.11). Catalysed by glutamate 5-kinase: proB (IM816_11925).
2. L-Glutamyl 5-phosphate => L-Glutamate 5-semialdehyde. L-Glutamate 5-semialdehyde + Orthophosphate + NADP+ <=> L-Glutamyl 5-phosphate + NADPH + H+ (R03313, EC 1.2.1.41). Catalysed by glutamate-5-semialdehyde dehydrogenase: IM816_11920.
3. L-Glutamate 5-semialdehyde <=> (S)-1-Pyrroline-5-carboxylate. L-Glutamate 5-semialdehyde <=> (S)-1-Pyrroline-5-carboxylate + H2O (R03314). Non-enzymatic.
4. (S)-1-Pyrroline-5-carboxylate <=> L-Proline. L-Proline + NADP+ <=> (S)-1-Pyrroline-5-carboxylate + NADPH + H+ (R01251, EC 1.5.1.2). Catalysed by pyrroline-5-carboxylate reductase: IM816_13180.

Reaction sequence 2
1. L-Proline => (S)-1-Pyrroline-5-carboxylate. L-Proline + Quinone <=> (S)-1-Pyrroline-5-carboxylate + Hydroquinone (R01253, EC 1.5.5.2). Catalysed by RHH-type transcriptional regulator, proline utilization regulon repressor / proline dehydrogenase / delta 1-pyrroline-5-carboxylate dehydrogenase: putA (IM816_01845).
2. (S)-1-Pyrroline-5-carboxylate <=> L-Glutamate 5-semialdehyde. L-Glutamate 5-semialdehyde <=> (S)-1-Pyrroline-5-carboxylate + H2O (R03314). Non-enzymatic.
3. L-Glutamate 5-semialdehyde => L-Glutamate. L-Glutamate 5-semialdehyde + NADP+ + H2O <=> L-Glutamate + NADPH + H+ (R13148, EC 1.2.1.88). Catalysed by RHH-type transcriptional regulator, proline utilization regulon repressor / proline dehydrogenase / delta 1-pyrroline-5-carboxylate dehydrogenase: putA.

Reaction sequence 3 (genes listed for only part of it)
1. L-Arginine => Agmatine. L-Arginine <=> Agmatine + CO2 (R00566, EC 4.1.1.19). Catalysed by arginine decarboxylase: speA (IM816_00850).
2. Agmatine => Putrescine. Reaction R01157. No gene is listed for this step.
3. New starting compound: S-Adenosyl-L-methionine => S-Adenosylmethioninamine. S-Adenosyl-L-methionine + H+ <=> S-Adenosylmethioninamine + CO2 (R00178, EC 4.1.1.50). Catalysed by S-adenosylmethionine decarboxylase: speD (IM816_16565).
4. S-Adenosylmethioninamine + Putrescine => Spermidine. S-Adenosylmethioninamine + Putrescine <=> 5'-Methylthioadenosine + Spermidine (R01920, EC 2.5.1.16). Catalysed by spermidine synthase: speE (IM816_00845).

Reaction sequence 4 (genes listed for only part of it)
1. Putrescine => N-Acetylputrescine. Reaction R01156. No gene is listed for this step.
2. N-Acetylputrescine => N4-Acetylaminobutanal. N-Acetylputrescine + H2O + Oxygen <=> N4-Acetylaminobutanal + Ammonia + Hydrogen peroxide (R04025, EC 1.4.3.4). Catalysed by monoamine oxidase: IM816_14105, IM816_15090.
3. N4-Acetylaminobutanal => 4-Acetamidobutanoate. N4-Acetylaminobutanal + NAD+ + H2O <=> 4-Acetamidobutanoate + NADH + H+ (R05050, EC 1.2.1.3). Catalysed by aldehyde dehydrogenase (NAD+): IM816_06295, IM816_12290.
4. 4-Acetamidobutanoate => 4-Aminobutanoate. Reaction R01987. No gene is listed for this step.

Further reactions
gamma-L-Glutamylputrescine => gamma-Glutamyl-gamma-aminobutyraldehyde. gamma-L-Glutamylputrescine + H2O + Oxygen <=> gamma-Glutamyl-gamma-aminobutyraldehyde + Ammonia + Hydrogen peroxide (R07415, EC 1.4.3.-). Catalysed by gamma-glutamylputrescine oxidase: IM816_09665.
(S)-1-Pyrroline-5-carboxylate <=> L-Proline. L-Proline + NAD+ <=> (S)-1-Pyrroline-5-carboxylate + NADH + H+ (R01248, EC 1.5.1.2). Catalysed by pyrroline-5-carboxylate reductase: IM816_13180.
L-Arginine => L-Ornithine. L-Arginine + H2O <=> L-Ornithine + Urea (R00551, EC 3.5.3.1). Catalysed by arginase: rocF (IM816_14715).
4-Guanidinobutanamide => 4-Guanidinobutanoate. 4-Guanidinobutanamide + H2O <=> 4-Guanidinobutanoate + Ammonia (R03180, EC 3.5.1.4). Catalysed by amidase: IM816_06960, IM816_06965.
N-Carbamoylputrescine => Putrescine. N-Carbamoylputrescine + H2O <=> Putrescine + CO2 + Ammonia (R01152, EC 3.5.1.53). Catalysed by N-carbamoylputrescine amidase: IM816_06085.
4-Aminobutyraldehyde => 4-Aminobutanoate. 4-Aminobutyraldehyde + NADP+ + H2O <=> 4-Aminobutanoate + NADPH + H+ (R01986, EC 1.2.1.3). Catalysed by aldehyde dehydrogenase (NAD+): IM816_06295, IM816_12290.
4-Aminobutyraldehyde => 4-Aminobutanoate. 4-Aminobutyraldehyde + NAD+ + H2O <=> 4-Aminobutanoate + NADH + H+ (R02549, EC 1.2.1.3). Catalysed by aldehyde dehydrogenase (NAD+): IM816_06295, IM816_12290.
Creatinine => N-Methylhydantoin. Creatinine + H2O <=> N-Methylhydantoin + Ammonia (R02922, EC 3.5.4.21). Catalysed by cytosine/creatinine deaminase: IM816_15920.
L-Glutamate 5-semialdehyde => L-Glutamate. L-Glutamate 5-semialdehyde + NAD+ + H2O <=> L-Glutamate + NADH + H+ (R00245, EC 1.2.1.88). Catalysed by RHH-type transcriptional regulator, proline utilization regulon repressor / proline dehydrogenase / delta 1-pyrroline-5-carboxylate dehydrogenase: putA.
(S)-1-Pyrroline-5-carboxylate => L-Glutamate. (S)-1-Pyrroline-5-carboxylate + NAD+ + 2 H2O <=> L-Glutamate + NADH + H+ (R00707, EC 1.2.1.88). Catalysed by RHH-type transcriptional regulator, proline utilization regulon repressor / proline dehydrogenase / delta 1-pyrroline-5-carboxylate dehydrogenase: putA.
L-Proline => Hydroxyproline. L-Proline + 2-Oxoglutarate + Oxygen <=> Hydroxyproline + Succinate + CO2 (R01252, EC 1.14.11.2). Catalysed by prolyl 4-hydroxylase: IM816_11755.
L-1-Pyrroline-3-hydroxy-5-carboxylate => Hydroxyproline. Hydroxyproline + NAD+ <=> L-1-Pyrroline-3-hydroxy-5-carboxylate + NADH + H+ (R03291, EC 1.5.1.2). Catalysed by pyrroline-5-carboxylate reductase: IM816_13180.
L-1-Pyrroline-3-hydroxy-5-carboxylate => Hydroxyproline. Hydroxyproline + NADP+ <=> L-1-Pyrroline-3-hydroxy-5-carboxylate + NADPH + H+ (R03293, EC 1.5.1.2). Catalysed by pyrroline-5-carboxylate reductase: IM816_13180.
L-4-Hydroxyglutamate semialdehyde => L-erythro-4-Hydroxyglutamate. L-erythro-4-Hydroxyglutamate + NADH + H+ <=> L-4-Hydroxyglutamate semialdehyde + NAD+ + H2O (R05051, EC 1.2.1.88). Catalysed by RHH-type transcriptional regulator, proline utilization regulon repressor / proline dehydrogenase / delta 1-pyrroline-5-carboxylate dehydrogenase: putA.
L-erythro-4-Hydroxyglutamate => (4R)-4-Hydroxy-2-oxoglutarate. L-erythro-4-Hydroxyglutamate + 2-Oxoglutarate <=> (4R)-4-Hydroxy-2-oxoglutarate + L-Glutamate (R05052, EC 2.6.1.1). Catalysed by aspartate aminotransferase: IM816_07050.
L-1-Pyrroline-3-hydroxy-5-carboxylate => L-erythro-4-Hydroxyglutamate. L-1-Pyrroline-3-hydroxy-5-carboxylate + NAD+ + 2 H2O <=> L-erythro-4-Hydroxyglutamate + NADH + H+ (R04444, EC 1.2.1.88). Catalysed by RHH-type transcriptional regulator, proline utilization regulon repressor / proline dehydrogenase / delta 1-pyrroline-5-carboxylate dehydrogenase: putA.
L-1-Pyrroline-3-hydroxy-5-carboxylate => L-erythro-4-Hydroxyglutamate. L-1-Pyrroline-3-hydroxy-5-carboxylate + NADP+ + 2 H2O <=> L-erythro-4-Hydroxyglutamate + NADPH + H+ (R04445, EC 1.2.1.88). Catalysed by RHH-type transcriptional regulator, proline utilization regulon repressor / proline dehydrogenase / delta 1-pyrroline-5-carboxylate dehydrogenase: putA.
Peptide => L-Proline. Peptide + H2O <=> L-Proline + Peptide (R00135, EC 3.4.11.5). Catalysed by proline iminopeptidase: pip (IM816_05055), IM816_13615.

The pathway described above: Arginine and proline metabolism - Luteibacter flocculans
KEGG pathway lfl00330
Class: Metabolism > Amino acid metabolism

Modules complete in this genome
Proline biosynthesis, glutamate => proline (M00015)
Proline degradation, proline => glutamate (M00970)
